Path2Models BMID000000140835: Carotenoid biosynthesis
Organism: Zea mays
41 reactions and 23 genes.
The model assigns no subsystems; reactions are grouped by the KEGG pathway of their KEGG reaction, so a group may be only a fragment of its pathway. Arrows are two-way because the pipeline did not curate directions.

reaction | equation | compartment | EC | gene rule | PMID
MNXR8656_i: abscisate,NADPH:oxygen oxidoreductase (8'-hydroxylating) | H2O + (+)-8'-hydroxyabscisate + NADP(+) <=> H(+) + (+)-abscisate + dioxygen + NADPH | intracellular | 1.14.13.93 | LOC100191697 or LOC100383693 | -
MNXR60535_i: alpha-cryptoxanthin,NADH:oxygen 3-oxidoreductase | H2O + lutein + NAD(+) <=> H(+) + NADH(2-) + alpha-cryptoxanthin + dioxygen | intracellular | 1.14.13.129 | LOC100281693 or LOC732775 or LOC732825 | -
MNXR8663_i: xanthoxin:NAD+ oxidoreductase | H(+) + NADH(2-) + abscisic aldehyde <=> 2-cis,4-trans-xanthoxin + NAD(+) | intracellular | 1.1.1.288 | LOC100282128 | -
MNXR8660_i: 9'-cis-Neoxanthin:9-cis-epoxycarotenoid dioxygenase | 2-cis,4-trans-xanthoxin + (3S,5R,6R)-3,5-dihydroxy-6,7-didehydro-5,6-dihydro-12'-apo-beta-caroten-12'-al <=> 9'-cis-neoxanthin + dioxygen | intracellular | 1.13.11.51 | LOC100281136 or LOC100281391 or LOC732819 | -
MNXR8659_i: 9-cis-Violaxanthin:9-cis-epoxycarotenoid dioxygenase | 2-cis,4-trans-xanthoxin + (3S,5R,6S)-5,6-epoxy-3-hydroxy-5,6-dihydro-12'-apo-beta-caroten-12'-al <=> 9-cis-violaxanthin + dioxygen | intracellular | 1.13.11.51 | LOC100281136 or LOC100281391 or LOC732819 | -
MNXR17023_i: zeaxanthin,NADH:oxygen oxidoreductase | H2O + all-trans-violaxanthin + NAD(+) <=> H(+) + NADH(2-) + dioxygen + antheraxanthin | intracellular | 1.14.13.90 | LOC100285076 or LOC100281366 | -
MNXR8671_i: violaxanthin:ascorbate oxidoreductase | H2O + L-dehydroascorbate + antheraxanthin <=> ascorbate + all-trans-violaxanthin | intracellular | 1.10.99.3 | LOC100281366 or LOC100285076 | -
MNXR8678_i: zeaxanthin,NAD(P)H:oxygen oxidoreductase | H2O + NADP(+) + all-trans-violaxanthin <=> H(+) + dioxygen + antheraxanthin + NADPH | intracellular | 1.14.13.90 | LOC100285076 or LOC100281366 | -
MNXR8672_i: antheraxanthin:ascorbate oxidoreductase | H2O + L-dehydroascorbate + zeaxanthin <=> ascorbate + antheraxanthin | intracellular | 1.10.99.3 | LOC100281366 or LOC100285076 | -
MNXR17022_i: zeaxanthin,NADH:oxygen oxidoreductase | H2O + antheraxanthin + NAD(+) <=> H(+) + NADH(2-) + dioxygen + zeaxanthin | intracellular | 1.14.13.90 | LOC100285076 or LOC100281366 | -
MNXR8677_i: zeaxanthin,NADPH:oxygen oxidoreductase | H2O + NADP(+) + antheraxanthin <=> H(+) + dioxygen + zeaxanthin + NADPH | intracellular | 1.14.13.90 | LOC100285076 or LOC100281366 | -
MNXR9392_i: beta-cryptoxanthin,NADH:oxygen 3'-oxidoreductase | H2O + zeaxanthin + NAD(+) <=> H(+) + NADH(2-) + beta-cryptoxanthin + dioxygen | intracellular | 1.14.13.129 | LOC100281693 or LOC732775 or LOC732825 | -
MNXR9391_i: beta-carotene,NADH:oxygen 3-oxidoreductase | beta-cryptoxanthin + H2O + NAD(+) <=> H(+) + NADH(2-) + dioxygen + all-trans-beta-carotene | intracellular | 1.14.13.129 | LOC100281693 or LOC732775 or LOC732825 | -
MNXR15454_i: carotenoid beta-end group lyase (decyclizing) | all-trans-beta-carotene <=> gamma-carotene | intracellular | 5.5.1.19 | LOC100383002 | -
MNXR16029_i: carotenoid beta-end group lyase (decyclizing) | lycopene <=> gamma-carotene | intracellular | 5.5.1.19 | LOC100383002 | -
MNXR60438_i: echinenone,NADH:oxygen 3'-oxidoreductase | H2O + 3'-hydroxyechinenone + NAD(+) <=> H(+) + NADH(2-) + echinenone + dioxygen | intracellular | 1.14.13.129 | LOC100281693 or LOC732775 or LOC732825 | -
MNXR17398_i: echinenone,NADH:oxygen 3-oxidoreductase | H2O + 3-hydroxyechinenone + NAD(+) <=> H(+) + NADH(2-) + echinenone + dioxygen | intracellular | 1.14.13.129 | LOC100281693 or LOC732775 or LOC732825 | -
MNXR17404_i: canthaxanthin,NADH:oxygen 3-oxidoreductase | H2O + adonirubin + NAD(+) <=> H(+) + NADH(2-) + canthaxanthin + dioxygen | intracellular | 1.14.13.129 | LOC100281693 or LOC732775 or LOC732825 | -
MNXR17408_i: phoenicoxanthin,NADH:oxygen 3'-oxidoreductase | H2O + astaxanthin + NAD(+) <=> H(+) + NADH(2-) + adonirubin + dioxygen | intracellular | 1.14.13.129 | LOC100281693 or LOC732775 or LOC732825 | -
MNXR60441_i: 3'-hydroxyechinenone,NADH:oxygen 3-oxidoreductase | H2O + adonixanthin + NAD(+) <=> H(+) + NADH(2-) + 3'-hydroxyechinenone + dioxygen | intracellular | 1.14.13.129 | LOC100281693 or LOC732775 or LOC732825 | -
MNXR17406_i: 3-hydroxyechinenone,NADH:oxygen 3'-oxidoreductase | H2O + adonixanthin + NAD(+) <=> H(+) + NADH(2-) + dioxygen + 3-hydroxyechinenone | intracellular | 1.14.13.129 | LOC100281693 or LOC732775 or LOC732825 | -
MNXR60434_i: alpha-carotene,NADH:oxygen 3-oxidoreductase | H2O + NAD(+) + zeinoxanthin <=> H(+) + NADH(2-) + alpha-carotene + dioxygen | intracellular | 1.14.13.129 | LOC100281693 or LOC732775 or LOC732825 | -
MNXR60336_i: carotenoid beta-end group lyase (decyclizing) | delta-carotene <=> alpha-carotene | intracellular | 5.5.1.-, 5.5.1.19 | LOC100383002 | -
MNXR59719_i: Neurosporene, hydrogen-donor:oxygen oxidoreductase | 2 H2O + lycopene + an oxidized electron acceptor <=> AH2 + dioxygen + neurosporene | intracellular | 1.3.5.6, 1.3.99.26, 1.3.99.30, 1.3.99.31 | LOC542604 | -
MNXR59717_i: zeta-Carotene, hydrogen-donor:oxygen oxidoreductase | 2 H2O + an oxidized electron acceptor + neurosporene <=> all-trans-zeta-carotene + AH2 + dioxygen | intracellular | 1.3.5.6, 1.3.99.26, 1.3.99.28, 1.3.99.30, 1.3.99.31 | LOC542604 | -
MNXR59715_i: 15-cis-phytoene:acceptor oxidoreductase | all-trans-zeta-carotene + AH2 <=> all-trans-phytofluene + an oxidized electron acceptor | intracellular | 1.3.5.5, 1.3.99.-, 1.3.99.28, 1.3.99.29, 1.3.99.30, 1.3.99.31 | LOC542329 | -
MNXR59714_i: 15-cis-phytoene:plastoquinone oxidoreductase | all-trans-phytofluene + AH2 <=> all-trans-phytoene + an oxidized electron acceptor | intracellular | 1.3.5.5 | LOC542329 | -
MNXR8603_i: prephytoene diphosphate:geranylgeranyl-diphosphate geranylgeranyltransferase | diphosphate(3-) + all-trans-phytoene <=> (1R,2R,3R)-prephytoene diphosphate | intracellular | 2.5.1.32, 2.5.1.99 | LOC100136882 or 100136883 or LOC542686 | -
MNXR15602_i: prephytoene diphosphate:geranylgeranyl-diphosphate geranylgeranyltransferase | diphosphate(3-) + 15-cis-phytoene <=> (1R,2R,3R)-prephytoene diphosphate | intracellular | 2.5.1.32 | LOC100136882 or 100136883 or LOC542686 | -
MNXR57020_i: Geranylgeranyl-diphosphate:geranylgeranyl-diphosphate geranylgeranyltransferase | 2 Geranylgeranyl diphosphate <=> diphosphate(3-) + (1R,2R,3R)-prephytoene diphosphate | intracellular | 2.5.1.32, 2.5.1.99 | LOC100136882 or 100136883 or LOC542686 | -
MNXR59177_i: farnesyl-diphosphate:farnesyl-diphosphate farnesyltransferase | 2 Farnesyl diphosphate <=> diphosphate(3-) + presqualene diphosphate | intracellular | 2.5.1.-, 2.5.1.103, 2.5.1.21, 2.5.1.96 | LOC100191601 or LOC541614 | -
MNXR15795_i: carotenoid beta-end group lyase (decyclizing) | neurosporene <=> beta-zeacarotene | intracellular | 5.5.1.-, 5.5.1.19 | LOC100383002 | -
MNXR17616_i: carotenoid beta-end group lyase (decyclizing) | beta-zeacarotene <=> 7,8-Dihydro-beta-carotene | intracellular | 5.5.1.19 | LOC100383002 | -
MNXR60337_i: carotenoid psi-end group lyase (decyclizing) | lycopene <=> delta-carotene | intracellular | 5.5.1.18 | LOC100280448 | -
MNXR60531_i: carotenoid psi-end group lyase (decyclizing) | delta-carotene <=> epsilon-carotene | intracellular | 5.5.1.18 | LOC100280448 | -
MNXR18962_i: 9,15,9'-tricis-zeta-carotene cis-trans-isomerase | 9,9'-di-cis-zeta-carotene <=> 9,9',15-tri-cis-zeta-carotene | intracellular | 5.2.1.12 | LOC100194203 | -
MNXR36653_i: 15,9'-dicis-phytofluene:plastoquinone oxidoreductase | 9,9',15-tri-cis-zeta-carotene + Plastoquinol <=> 15,9'-di-cis-phytofluene + Plastoquinone | intracellular | 1.3.5.5 | LOC542329 | -
MNXR36652_i: 15-cis-phytoene:plastoquinone oxidoreductase | 15-cis-phytoene + Plastoquinone <=> 15,9'-di-cis-phytofluene + Plastoquinol | intracellular | 1.3.5.5 | LOC542329 | -
MNXR61205_i: 9,9'-dicis-zeta-carotene:quinone oxidoreductase | a quinone + 9,9'-di-cis-zeta-carotene <=> a quinol + 7,9,9'-tri-cis-neurosporene | intracellular | 1.3.5.6 | LOC542604 | -
MNXR61206_i: 7,9,9'-tricis-neurosporene:quinone oxidoreductase | a quinone + 7,9,9'-tri-cis-neurosporene <=> 7,7',9,9'-tetra-cis-lycopene + a quinol | intracellular | 1.3.5.6 | LOC542604 | -
MNXR17353_i: 7,9,7',9'-tetracis-lycopene cis-trans-isomerase | lycopene <=> 7,7',9,9'-tetra-cis-lycopene | intracellular | 5.2.1.13 | LOC100281663 or LOC100281747 | -

Genes: LOC100383002, LOC100280448, LOC100281693, LOC732775, LOC732825, LOC100191697, LOC100383693, LOC100282128, LOC100281136, LOC100281391, LOC732819, LOC100281366, LOC100285076, LOC542604, LOC542329, LOC100136882, 100136883, LOC542686, LOC100194203, LOC100281663, LOC100281747, LOC100191601, LOC541614